# Protein translocation > nucleus > nucleocytoplasmic transport > nuclear pore complex (NPC) > nuclear basket > nucleoporin (NUA)

Organism: Triticum aestivum
Source: MapMan bin assignment (PLAZA 5.0)

Genes assigned to this bin (3):
- LOC123128400 (nuclear-pore anchor)
- LOC123138268 (nuclear-pore anchor)
- LOC123145520 (nuclear-pore anchor)

Identifier: 23.5.1.1.5.2
Parent bin: Protein translocation > nucleus > nucleocytoplasmic transport > nuclear pore complex (NPC) > nuclear basket
